Organism: Talaromyces amestolkiae. Proteins placed by automatic annotation (unreviewed entries).

Sub-pathway: S-adenosyl-L-methionine from L-methionine
Step 1 of 1: methionine adenosyltransferase (EC 2.5.1.6). Genes: BHQ10_001530 (A0A364KPP1)
  L-methionine + ATP + H2O = S-adenosyl-L-methionine + phosphate + diphosphate [RHEA:21080]

Pathway: S-adenosyl-L-methionine biosynthesis (amino-acid biosynthesis) in Talaromyces amestolkiae.
